Organism: Methyloglobulus morosus KoM1. Proteins placed by automatic annotation (unreviewed entries).

Sub-pathway: malonyl-CoA from acetyl-CoA
Step 1 of 1: biotin carboxylase (EC 6.3.4.14). Genes: accC (MGMO_116c00300, V5BCH9), cfiB (MGMO_53c00760, V5C2D9)
  N(6)-biotinyl-L-lysyl-[protein] + hydrogencarbonate + ATP = N(6)-carboxybiotinyl-L-lysyl-[protein] + ADP + phosphate + H(+) [RHEA:13501]
Step 1 of 1: acetyl-CoA carboxytransferase (EC 2.1.3.15). Genes: accA (MGMO_29c00250, V5BZK2), accD (MGMO_126c00220, V5BZK6)
  N(6)-carboxybiotinyl-L-lysyl-[protein] + acetyl-CoA = N(6)-biotinyl-L-lysyl-[protein] + malonyl-CoA [RHEA:54728]

Pathway: malonyl-CoA biosynthesis (lipid metabolism) in Methyloglobulus morosus KoM1.
